UDP-β-L-arabinose biosynthesis I (from UDP-α-D-xylose)

Organism: Sphagnum fallax
Source: SfallaxCyc enzyme list, placed on PMN pathways by enzyme name (computationally predicted pathway/genome database)

Identifier: PWY-63
Synonyms: UDP-L-arabinose biosynthesis (de novo synthesis); UDP-L-arabinose biosynthesis I (from UDP-xylose)
Pathway class: UDP-sugar Biosynthesis
Part of: UDP-sugars interconversion
Linked pathways: UDP-α-D-xylose -> UDP-α-D-xylose biosynthesis
Evidence in the reference record: computational

Summary (from the reference record of this pathway):
General Information: L-Arabinose, the 4-epimer of D-xylose, is a monosaccharide found primarily in plants. It is mainly present in cell wall polymers such as pectic (rhamnogalacturonan I, rhamnogalacturonan II) and hemicellulosic (xylan, xyloglucan) components, as well as in the glycosyl-moieties of proteins such as arabinogalactan proteins and extensions [PMID 10517829, 10640355]. Although little is known of the incorporation of arabinose into these polymers or the contribution of the arabinosyl-substituents to the functions of the wall polymers, it has been demonstrated that arabinose-containing polymers are derived from UDP-L-arabinose, the activated sugar used by arabinosyltransferases. The formation of UDP-L-arabinose occurs via two routes: a) the de novo synthesis route (this pathway) involves the epimerisation of UDP-D-xylose by a UDP-D-xylose 4-epimerase, and b) a salvage pathway leading to the formation of UDP-L-arabinose from free arabinose (UDP-β-L-arabinose biosynthesis II (from β-L-arabinose)). Key Notes on the Enzymes: Few UDP-D-xylose 4-epimerases have been described in the literature although this enzymatic activity has been described for several plants [PMID 192218, 192219, 13821949, 5483919]. One has been purified from wheat germ extract. When the enzymatic activity of this enzyme was tested, the reversible conversion of UDP-L-arabinose (UDP-L-Ara) to UDP-D-xylose (UDP-D-Xyl) was achieved with an equilibrium constant of 1.25 [PMID 5483919]. More recently, the Arabidopsis thaliana MUR4 mutant was described which was shown to be affected in its ability to epimerize UDP-D-Xyl to UDP-L-Ara [PMID 10517829, 12566589]. Although the MUR4 protein was expressed in transgenic yeast cells and shown to possess UDP-D-xylose 4-epimerase activity, the corresponding enzyme has not yet been fully purified. Important Note: In cell wall the majority of arabinose is in a furanose, not pyranose, configuration.

Steps:
1. UDP-α-D-xylose <=> UDP-β-L-arabinopyranose (EC 5.1.3.5; UDP-ARABINOSE-4-EPIMERASE-RXN)
   enzyme: UDP-xylose 4-epimerase, encoded by Sphfalx13G047400, Sphfalx14G026700, Sphfalx16G075200, Sphfalx09G042600, Sphfalx10G014100, Sphfalx04G010200, Sphfalx11G004900

Genes (7): Sphfalx13G047400, Sphfalx14G026700, Sphfalx16G075200, Sphfalx09G042600, Sphfalx10G014100, Sphfalx04G010200, Sphfalx11G004900
